superpathway of pyrimidine deoxyribonucleoside salvage

Organism: Phaseolus vulgaris
Source: CommonbeanCyc enzyme list, placed on PMN pathways by enzyme name (computationally predicted pathway/genome database)

Identifier: PWY-7200
Pathway class: Pyrimidine Nucleotide Salvage
Sub-pathways: pyrimidine deoxyribonucleosides salvage; pyrimidine deoxyribonucleotide phosphorylation
Evidence in the reference record: computational

Summary (from the reference record of this pathway):
General Background Deoxyribonucleotides are synthesised de novo at the diphosphate level through reduction of the 2’-hydroxyl group of the corresponding ribonucleotides (see pyrimidine deoxyribonucleotides de novo biosynthesis I). This reduction is mediated by the key enzyme ribonucleoside-diphosphate reductase. The de novo synthesis of ribonucleotides is very expensive, and organisms have adapted to salvage potential precursors from their environment. Since nucleotides can not be imported into the cell due to the negative charge of the phosphate groups, salvage is limited to free bases and nucleosides. Salvage is very important for many types of organisms and cells. It has been shown that in quiescent or terminally differentiated mammalian cells, resting in the G0 phase, ribonucleotide reductase is not produced due to a block during transcription and the cells rely on salvage for deoxyribonucleotides for DNA repair [PMID 3044582, 1696835]. Similarly, the salvage pathway is the sole provider of deoxyribonucleotides to be used in DNA repair or mitochondrial DNA replication in G1 cells. Studies with the plant Arabidopsis thaliana showed that uracil salvage is necessary for early development [PMID 19563437] and that uridine salvage plays a crucial role in photoassimilate allocation and partioning [PMID 21828290]. The deoxyribonucleosides enter through the cell membrane by facilitated diffusion via a low affinity, high capacity, non-concentrative nucleoside carrier protein with a wide specificity, possessed by almost all animal cells [PMID 3048401]. The next step in the salvage pathway is the phosphorylation of the nucleosides to monophosphates. Once phosphorylation occurs, the nucleotides are trapped intracellularly due to their negative charge. About This Pathway Deoxyribonucleoside kinases salvage deoxyribonucleosides by phosphorylating them at the 5' position. The key enzymes in the salvage of pyrimidine deoxyribonucleosides are thymidine kinase (EC 2.7.1.21), (which also phosphorylates deoxyuridine) and deoxycytidine kinase (EC 2.7.1.74). This salvage pathway is well characterized in bacteria [PMID 402352], mammals [PMID 7494863], and plants [PMID 22897443]. Mammalian cells contain both of these kinases. In humans deoxycytidine kinase is encoded by the DCK gene, while two isozymes, encoded by TK1 and TK2, catalyze thymidine kinase activity [PMID 6281270, 8380161]. Arabidopsis thaliana posseses two thymidine kinase genes (TK1a and TK1b), and a broad substrate range deoxynucleoside kinase encoded by a single DNK gene that can phosphorylate both 2'-deoxyuridine and 2'-deoxycytidine [PMID 22897443]. Most eubacteria also employ this salvage pathway. However, some organisms, including Escherichia coli and Salmonella enterica enterica serovar Typhi, lack the enzyme that phosphorylates deoxycytidine. The yeast Saccharomyces cerevisiae does not have any deoxyribonucleoside kinases, and thus does not possess this pathway. In addition to these two kinases, the pathway also shows how 2'-deoxycytidine can be salvaged for the synthesis of deoxythymidine nucleotides. This is enabled by deamination to 2'-deoxyuridine, followed by phosphorylation by thymidine kinase to form dUMP. The latter can be converted directly to dTMP by the action of thymidylate synthase (EC 2.1.1.45). Once formed, the monophosphates are phosphorylated further to form the triphosphates that are required for DNA synthesis. dTMP is phosphorylated to the diphosphate form by a specific dTMP kinase (EC 2.7.4.9), while dCMP is phosphorylated in eukaryotes by the bifunctional UMP/CMP kinase (EC 2.7.4.14) and in prokaryotes by a dedicated (d)CMP kinase (EC 2.7.4.25). Both diphosphates, dUDP and dCDP, are phosphorylated to the triphosphate forms by the broad-substrate range nucleoside-diphosphate kinase (EC 2.7.4.6).

Reactions in order:
[pyrimidine deoxyribonucleosides salvage]
1. H+ + H2O + 2'-deoxycytidine => 2'-deoxyuridine + ammonium (EC 3.5.4.5; CYTIDEAM-RXN)
   enzyme: deoxycytidine deaminase, encoded by Phvul.002G304000, Phvul.004G170900
2. 2'-deoxyuridine + ATP => H+ + dUMP + ADP (EC 2.7.1.145, 2.7.1.21; DURIDKI-RXN)
   no enzyme is linked to this step in the database
3. a 5,10-methylenetetrahydrofolate + dUMP => dTMP + a 7,8-dihydrofolate (EC 2.1.1.45; THYMIDYLATESYN-RXN)
   enzyme: thymidylate synthase, encoded by Phvul.009G022100, Phvul.011G043000
4. thymidine + ATP => H+ + dTMP + ADP (EC 2.7.1.145, 2.7.1.21; THYKI-RXN)
   enzyme: thymidine kinase, encoded by Phvul.006G141900, Phvul.006G013500
5. 2'-deoxycytidine + a nucleoside triphosphate => dCMP + a nucleoside diphosphate + H+ (EC 2.7.1.74; DEOXYCYTIDINE-KINASE-RXN)
   enzyme: 2'-deoxycytidine kinase, encoded by Phvul.005G000500
   follows step 1
[pyrimidine deoxyribonucleotide phosphorylation]
6. ATP + dCMP => ADP + dCDP (EC 2.7.4.25, 2.7.4.14, 2.7.4.13; RXN-7913)
   enzyme: dCMP kinase, encoded by Phvul.010G040800
7. ATP + dCDP => ADP + dCTP (EC 2.7.4.6; DCDPKIN-RXN)
   no enzyme is linked to this step in the database
8. ATP + dTMP => ADP + dTDP (EC 2.7.4.12, 2.7.4.13, 2.7.4.9; DTMPKI-RXN)
   enzyme: dTMP kinase, encoded by Phvul.005G072200
9. ATP + dTDP => ADP + dTTP (EC 2.7.4.6; DTDPKIN-RXN)
   no enzyme is linked to this step in the database

Genes (9): Phvul.002G304000, Phvul.004G170900, Phvul.009G022100, Phvul.011G043000, Phvul.006G141900, Phvul.006G013500, Phvul.005G000500, Phvul.010G040800, Phvul.005G072200
